Pathway: O-Antigen nucleotide sugar biosynthesis - Phreatobacter aquaticus
KEGG pathway paqt00541
Organism: Phreatobacter aquaticus (Prokaryotes > Bacteria > Alphaproteobacteria > Phreatobacter)
The steps and any description are KEGG's general ones. This genome's genes are matched to them by orthology.
Only part of this genome's gene assignments is listed here.
Class: Metabolism > Glycan biosynthesis and metabolism

dTDP-L-Rha biosynthesis, Glc-1P => dTDP-L-Rha (module M00793, complete in this genome):
1) D-Glucose 1-phosphate => dTDP-glucose. dTTP + D-Glucose 1-phosphate <=> Diphosphate + dTDP-glucose (R02328, EC 2.7.7.24). Catalysed by glucose-1-phosphate thymidylyltransferase: rfbA (E8L99_21600).
2) dTDP-glucose => dTDP-4-oxo-6-deoxy-D-glucose. dTDP-glucose <=> dTDP-4-oxo-6-deoxy-D-glucose + H2O (R06513, EC 4.2.1.46). Catalysed by dTDP-glucose 4,6-dehydratase: rfbB (E8L99_21590).
3) dTDP-4-oxo-6-deoxy-D-glucose <=> dTDP-4-dehydro-beta-L-rhamnose (R06514, EC 5.1.3.13). Catalysed by dTDP-4-dehydrorhamnose 3,5-epimerase: rfbC (E8L99_21485).
4) dTDP-4-dehydro-beta-L-rhamnose => dTDP-L-rhamnose. dTDP-L-rhamnose + NADP+ <=> dTDP-4-dehydro-beta-L-rhamnose + NADPH + H+ (R02777, EC 1.1.1.133). Catalysed by dTDP-4-dehydrorhamnose reductase: rfbD (E8L99_21595).

CMP-KDO biosynthesis, ribulose-5P => CMP-KDO (module M00063, partly present):
1) D-Ribulose 5-phosphate <=> D-Arabinose 5-phosphate. D-Arabinose 5-phosphate <=> D-Ribulose 5-phosphate (R01530, EC 5.3.1.13). Catalysed by arabinose-5-phosphate isomerase: E8L99_02180.
2) D-Arabinose 5-phosphate => 3-Deoxy-D-manno-octulosonate 8-phosphate. 3-Deoxy-D-manno-octulosonate 8-phosphate + Orthophosphate <=> Phosphoenolpyruvate + D-Arabinose 5-phosphate + H2O (R03254, EC 2.5.1.55). Catalysed by 2-dehydro-3-deoxyphosphooctonate aldolase (KDO 8-P synthase): E8L99_18765.
3) 3-Deoxy-D-manno-octulosonate 8-phosphate => 3-Deoxy-D-manno-octulosonate. Reaction R03350.
4) 3-Deoxy-D-manno-octulosonate => CMP-3-deoxy-D-manno-octulosonate. CTP + 3-Deoxy-D-manno-octulosonate <=> Diphosphate + CMP-3-deoxy-D-manno-octulosonate (R03351, EC 2.7.7.38). Catalysed by 3-deoxy-manno-octulosonate cytidylyltransferase (CMP-KDO synthetase): E8L99_07975.

Further reactions:
* UDP-glucose => UDP-glucuronate. UDP-glucose + H2O + 2 NAD+ <=> UDP-glucuronate + 2 NADH + 2 H+ (R00286, EC 1.1.1.22). Catalysed by UDPglucose 6-dehydrogenase: E8L99_14345.
* UDP-N-acetyl-alpha-D-glucosamine <=> UDP-N-acetyl-D-mannosamine (R00420, EC 5.1.3.14). Catalysed by UDP-N-acetylglucosamine 2-epimerase (non-hydrolysing): E8L99_18520.
* D-Mannose 1-phosphate <=> GDP-mannose. GTP + D-Mannose 1-phosphate <=> Diphosphate + GDP-mannose (R00885, EC 2.7.7.13). Catalysed by mannose-1-phosphate guanylyltransferase / mannose-6-phosphate isomerase: E8L99_19740, E8L99_21730.
* D-Glucose 1-phosphate <=> UDP-glucose. UTP + D-Glucose 1-phosphate <=> Diphosphate + UDP-glucose (R00289, EC 2.7.7.9). Catalysed by UTP--glucose-1-phosphate uridylyltransferase: E8L99_02200.
* N-Acetyl-alpha-D-glucosamine 1-phosphate => UDP-N-acetyl-alpha-D-glucosamine. UTP + N-Acetyl-alpha-D-glucosamine 1-phosphate <=> Diphosphate + UDP-N-acetyl-alpha-D-glucosamine (R00416, EC 2.7.7.23). Catalysed by bifunctional UDP-N-acetylglucosamine pyrophosphorylase / glucosamine-1-phosphate N-acetyltransferase: glmU (E8L99_18760).

Modules complete in this genome:
* dTDP-L-Rha biosynthesis, Glc-1P => dTDP-L-Rha (M00793)
